Fatty acid synthesis in Lachnospiraceae nov ERR1022481
Subsystem of AGORA2 Lachnospiraceae nov ERR1022481, a genome-scale metabolic model of Lachnospiraceae nov ERR1022481, version 2.01. It holds 88 reactions and 7 genes.
Reactions are grouped by the subsystem they have in other AGORA2 strains.

reaction | equation | compartment | EC | gene rule | PMID
Fatty-Acid- Coenzyme A Ligase (Tetradecanoate) | ATP + CoA + tetradecanoate (n-C14:0) -> AMP + Diphosphate + Tetradecanoyl-CoA (n-C14:0CoA) | cytoplasm | 6.2.1.3 | ERR1022481.contigs.RAST.CDS.2499 | -
C160 Fatty Acid Activation | ATP + CoA + Hexadecanoate (n-C16:0) -> AMP + Palmitoyl-CoA (n-C16:0CoA) + Diphosphate | cytoplasm | 6.2.1.3 | ERR1022481.contigs.RAST.CDS.2499 | -
Fatty-Acid- Coenzyme A Ligase (Hexadecenoate) | ATP + CoA + Hexadecenoate (n-C16:1) <-> AMP + Hexadecenoyl-CoA (n-C16:1CoA) + Diphosphate | cytoplasm | - | ERR1022481.contigs.RAST.CDS.2499 | -
C180 Fatty Acid Activation | ATP + CoA + octadecanoate (n-C18:0) -> AMP + Diphosphate + Stearoyl-CoA (n-C18:0CoA) | cytoplasm | 6.2.1.3 | ERR1022481.contigs.RAST.CDS.2499 | -
C181 Fatty Acid Activation | ATP + CoA + octadecenoate (n-C18:1) -> AMP + Octadecenoyl-CoA (n-C18:1CoA) + Diphosphate | cytoplasm | 6.2.1.3 | ERR1022481.contigs.RAST.CDS.2499 | -
fatty-acid--CoA ligase (ANTEISO15) | ATP + CoA + Fatty acid (Anteiso-C15:0) <-> fa4coa,Anteiso-C15:0 CoA Anteisopentadecanoyl-CoA + AMP + Diphosphate | cytoplasm | 6.2.1.3 | ERR1022481.contigs.RAST.CDS.2499 | -
fatty-acid--CoA ligase (ANTEISO17) | ATP + CoA + Fatty acid (Anteiso-C17:0) <-> fa12coa,Anteiso-C17:0 CoA Anteisoheptadecanoyl-CoA + AMP + Diphosphate | cytoplasm | 6.2.1.3 | ERR1022481.contigs.RAST.CDS.2499 | -
fatty-acid--CoA ligase (ISO14) | ATP + CoA + Fatty acid (Iso-C14:0) <-> AMP + fa1coa,Iso-C14:0 CoA Isotetradecanoyl-CoA + Diphosphate | cytoplasm | 6.2.1.3 | ERR1022481.contigs.RAST.CDS.2499 | -
fatty-acid--CoA ligase (ISO15) | ATP + CoA + Fatty acid (Iso-C15:0) <-> AMP + fa3coa,Iso-C15:0 CoA Isopentadecanoyl-CoA + Diphosphate | cytoplasm | 6.2.1.3 | ERR1022481.contigs.RAST.CDS.2499 | -
fatty-acid--CoA ligase (ISO16) | ATP + CoA + Fatty acid (iso-C16:0) <-> AMP + fa6coa,Iso-C16:0 CoA Isohexadecanoyl-CoA + Diphosphate | cytoplasm | 6.2.1.3 | ERR1022481.contigs.RAST.CDS.2499 | -
fatty-acid--CoA ligase (ISO17) | ATP + CoA + Fatty acid (Iso-C17:0) <-> AMP + fa11coa, Iso-C17:0 CoA Isoheptadecanoyl-CoA + Diphosphate | cytoplasm | 6.2.1.3 | ERR1022481.contigs.RAST.CDS.2499 | -
10-methyl-3-hydroxy-dodecanoyl-ACP hydro-lyase | 10-methyl-3-hydroxy-dodecanoyl-ACP -> 10-methyl-trans-dodec-2-enoyl-ACP + H2O | cytoplasm | 4.2.1.59 | - | -
10-methyl-trans-dodec-2-enoyl-ACPNAD+ oxidoreductase (A-specific) | 10-methyl-trans-dodec-2-enoyl-ACP + H+ + NADH -> 10-methyl-dodecanoyl-ACP + NAD+ | cytoplasm | 1.3.1.9 | - | -
10-methyl-dodecanoyl-ACPmalonyl-[acyl-carrier-protein] C-acyltransferase (decarboxylating) | 10-methyl-dodecanoyl-ACP + H+ + Malonyl-[acyl-carrier protein] -> 12-methyl-3-oxo-tetra-decanoyl-ACP + acyl carrier protein + CO2 | cytoplasm | 2.3.1.41 | ERR1022481.contigs.RAST.CDS.2199 and ERR1022481.contigs.RAST.CDS.2194 | -
12-methyl-3-oxo-tetra-decanoyl-ACPNADP+ oxidoreductase | 12-methyl-3-oxo-tetra-decanoyl-ACP + H+ + NADPH <-> 12-methyl-3-hydroxy-tetra-decanoyl-ACP + NADP+ | cytoplasm | 1.1.1.100 | ERR1022481.contigs.RAST.CDS.2195 or ERR1022481.contigs.RAST.CDS.3301 or ERR1022481.contigs.RAST.CDS.2363 or ERR1022481.contigs.RAST.CDS.1621 | -
12-methyl-3-hydroxy-tetra-decanoyl-ACP hydro-lyase | 12-methyl-3-hydroxy-tetra-decanoyl-ACP -> 12-methyl-trans-tetra-dec-2-enoyl-ACP + H2O | cytoplasm | 4.2.1.59 | - | -
12-methyl-trans-tetra-dec-2-enoyl-ACPNAD+ oxidoreductase (A-specific) | 12-methyl-trans-tetra-dec-2-enoyl-ACP + H+ + NADH -> 12-methyl-tetra-decanoyl-ACP + NAD+ | cytoplasm | 1.3.1.9 | - | -
12-methyl-tetra-decanoyl-ACPmalonyl-[acyl-carrier-protein] C-acyltransferase (decarboxylating) | 12-methyl-tetra-decanoyl-ACP + H+ + Malonyl-[acyl-carrier protein] -> 14-methyl-3-oxo-hexa-decanoyl-ACP + acyl carrier protein + CO2 | cytoplasm | 2.3.1.41 | ERR1022481.contigs.RAST.CDS.2199 and ERR1022481.contigs.RAST.CDS.2194 | -
14-methyl-3-oxo-hexa-decanoyl-ACPNADP+ oxidoreductase | 14-methyl-3-oxo-hexa-decanoyl-ACP + H+ + NADPH <-> 14-methyl-3-hydroxy-hexa-decanoyl-ACP + NADP+ | cytoplasm | 1.1.1.100 | ERR1022481.contigs.RAST.CDS.2195 or ERR1022481.contigs.RAST.CDS.1621 or ERR1022481.contigs.RAST.CDS.3301 or ERR1022481.contigs.RAST.CDS.2363 | -
14-methyl-3-hydroxy-hexa-decanoyl-ACP hydro-lyase | 14-methyl-3-hydroxy-hexa-decanoyl-ACP -> 14-methyl-trans-hexa-dec-2-enoyl-ACP + H2O | cytoplasm | 4.2.1.59 | - | -
14-methyl-trans-hexa-dec-2-enoyl-ACPNAD+ oxidoreductase (A-specific) | 14-methyl-trans-hexa-dec-2-enoyl-ACP + H+ + NADH -> 14-methyl-hexa-decanoyl-ACP + NAD+ | cytoplasm | 1.3.1.9 | - | -
Fatty-acyl-ACP synthase (n-C14:0ACP), reversed | acyl carrier protein + CO2 + H2O + Myristoyl-ACP (n-C14:0ACP) + 2 NADP+ -> Dodecanoyl-ACP (n-C12:0ACP) + 3 H+ + Malonyl-[acyl-carrier protein] + 2 NADPH | cytoplasm | - | - | -
3-oxoacyl-[acyl-carrier-protein] synthase (n-C14:0) | Dodecanoyl-ACP (n-C12:0ACP) + H+ + Malonyl-[acyl-carrier protein] -> 3-Oxotetradecanoyl-[acyl-carrier protein] + acyl carrier protein + CO2 | cytoplasm | 2.3.1.41 | ERR1022481.contigs.RAST.CDS.2199 and ERR1022481.contigs.RAST.CDS.2194 | -
3-oxoacyl-[acyl-carrier-protein] reductase (n-C14:0) | 3-Oxotetradecanoyl-[acyl-carrier protein] + H+ + NADPH <-> (R)-3-Hydroxytetradecanoyl-[acyl-carrier protein] + NADP+ | cytoplasm | 1.1.1.100 | ERR1022481.contigs.RAST.CDS.2195 or ERR1022481.contigs.RAST.CDS.1621 or ERR1022481.contigs.RAST.CDS.3301 or ERR1022481.contigs.RAST.CDS.2363 | -
3-oxoacyl-[acyl-carrier-protein] synthase (n-C10:0) | H+ + Malonyl-[acyl-carrier protein] + Octanoyl-ACP (n-C8:0ACP) -> 3-Oxodecanoyl-[acyl-carrier protein] + acyl carrier protein + CO2 | cytoplasm | 2.3.1.41 | ERR1022481.contigs.RAST.CDS.2194 and ERR1022481.contigs.RAST.CDS.2199 | -
3-oxoacyl-[acyl-carrier-protein] reductase (n-C10:0) | 3-Oxodecanoyl-[acyl-carrier protein] + H+ + NADPH <-> (R)-3-Hydroxydecanoyl-[acyl-carrier protein] + NADP+ | cytoplasm | 1.1.1.100 | ERR1022481.contigs.RAST.CDS.1621 or ERR1022481.contigs.RAST.CDS.2363 or ERR1022481.contigs.RAST.CDS.3301 or ERR1022481.contigs.RAST.CDS.2195 | -
10-methyl-undecanoyl-ACPmalonyl-[acyl-carrier-protein] C-acyltransferase (decarboxylating) | 10-methyl-undecanoyl-ACP + H+ + Malonyl-[acyl-carrier protein] -> 12-methyl-3-oxo-tridecanoyl-ACP + acyl carrier protein + CO2 | cytoplasm | 2.3.1.41 | ERR1022481.contigs.RAST.CDS.2199 and ERR1022481.contigs.RAST.CDS.2194 | -
12-methyl-3-oxo-tridecanoyl-ACPNADP+ oxidoreductase | 12-methyl-3-oxo-tridecanoyl-ACP + H+ + NADPH <-> 12-methyl-3-hydroxy-tridecanoyl-ACP + NADP+ | cytoplasm | 1.1.1.100 | ERR1022481.contigs.RAST.CDS.2195 or ERR1022481.contigs.RAST.CDS.1621 or ERR1022481.contigs.RAST.CDS.3301 or ERR1022481.contigs.RAST.CDS.2363 | -
11-methyl-dodecanoyl-ACPmalonyl-[acyl-carrier-protein] C-acyltransferase (decarboxylating) | 11-methyl-dodecanoyl-ACP + H+ + Malonyl-[acyl-carrier protein] -> 13-methyl-3-oxo-tetra-decanoyl-ACP + acyl carrier protein + CO2 | cytoplasm | 2.3.1.41 | ERR1022481.contigs.RAST.CDS.2194 and ERR1022481.contigs.RAST.CDS.2199 | -
13-methyl-3-oxo-tetra-decanoyl-ACPNADP+ oxidoreductase | 13-methyl-3-oxo-tetra-decanoyl-ACP + H+ + NADPH <-> 13-methyl-3-hydroxy-tetra-decanoyl-ACP + NADP+ | cytoplasm | 1.1.1.100 | ERR1022481.contigs.RAST.CDS.2195 or ERR1022481.contigs.RAST.CDS.2363 or ERR1022481.contigs.RAST.CDS.3301 or ERR1022481.contigs.RAST.CDS.1621 | -
13-methyl-3-hydroxy-tetra-decanoyl-ACP hydro-lyase | 13-methyl-3-hydroxy-tetra-decanoyl-ACP -> 13-methyl-trans-tetra-dec-2-enoyl-ACP + H2O | cytoplasm | 4.2.1.59 | - | -
13-methyl-trans-tetra-dec-2-enoyl-ACPNAD+ oxidoreductase (A-specific) | 13-methyl-trans-tetra-dec-2-enoyl-ACP + H+ + NADH -> 13-methyl-tetra-decanoyl-ACP + NAD+ | cytoplasm | 1.3.1.9 | - | -
13-methyl-tetra-decanoyl-ACPmalonyl-[acyl-carrier-protein] C-acyltransferase (decarboxylating) | 13-methyl-tetra-decanoyl-ACP + H+ + Malonyl-[acyl-carrier protein] -> 15-methyl-3-oxo-hexa-decanoyl-ACP + acyl carrier protein + CO2 | cytoplasm | 2.3.1.41 | ERR1022481.contigs.RAST.CDS.2199 and ERR1022481.contigs.RAST.CDS.2194 | -
15-methyl-3-oxo-hexa-decanoyl-ACPNADP+ oxidoreductase | 15-methyl-3-oxo-hexa-decanoyl-ACP + H+ + NADPH <-> 15-methyl-3-hydroxy-hexa-decanoyl-ACP + NADP+ | cytoplasm | 1.1.1.100 | ERR1022481.contigs.RAST.CDS.2195 or ERR1022481.contigs.RAST.CDS.2363 or ERR1022481.contigs.RAST.CDS.3301 or ERR1022481.contigs.RAST.CDS.1621 | -
15-methyl-3-hydroxy-hexa-decanoyl-ACP hydro-lyase | 15-methyl-3-hydroxy-hexa-decanoyl-ACP -> 15-methyl-trans-hexa-dec-2-enoyl-ACP + H2O | cytoplasm | 4.2.1.59 | - | -
15-methyl-trans-hexa-dec-2-enoyl-ACPNAD+ oxidoreductase (A-specific) | 15-methyl-trans-hexa-dec-2-enoyl-ACP + H+ + NADH -> 15-methyl-hexa-decanoyl-ACP + NAD+ | cytoplasm | 1.3.1.9 | - | -
3-oxoacyl-[acyl-carrier-protein] synthase (n-C12:0) | Decanoyl-ACP (n-C10:0ACP) + H+ + Malonyl-[acyl-carrier protein] -> 3-Oxododecanoyl-[acyl-carrier protein] + acyl carrier protein + CO2 | cytoplasm | 2.3.1.41 | ERR1022481.contigs.RAST.CDS.2199 and ERR1022481.contigs.RAST.CDS.2194 | -
3-oxoacyl-[acyl-carrier-protein] reductase (n-C12:0) | 3-Oxododecanoyl-[acyl-carrier protein] + H+ + NADPH <-> (R)-3-Hydroxydodecanoyl-[acyl-carrier protein] + NADP+ | cytoplasm | 1.1.1.100 | ERR1022481.contigs.RAST.CDS.1621 or ERR1022481.contigs.RAST.CDS.2363 or ERR1022481.contigs.RAST.CDS.3301 or ERR1022481.contigs.RAST.CDS.2195 | -
12-methyl-tridecanoyl-ACPmalonyl-[acyl-carrier-protein] C-acyltransferase (decarboxylating) | 12-methyl-tridecanoyl-ACP + H+ + Malonyl-[acyl-carrier protein] -> 14-methyl-3-oxo-pentadecanoyl-ACP + acyl carrier protein + CO2 | cytoplasm | 2.3.1.41 | ERR1022481.contigs.RAST.CDS.2199 and ERR1022481.contigs.RAST.CDS.2194 | -
14-methyl-3-oxo-pentadecanoyl-ACPNADP+ oxidoreductase | 14-methyl-3-oxo-pentadecanoyl-ACP + H+ + NADPH <-> 14-methyl-3-hydroxy-pentadecanoyl-ACP + NADP+ | cytoplasm | 1.1.1.100 | ERR1022481.contigs.RAST.CDS.2195 or ERR1022481.contigs.RAST.CDS.3301 or ERR1022481.contigs.RAST.CDS.2363 or ERR1022481.contigs.RAST.CDS.1621 | -
3-oxoacyl-[acyl-carrier-protein] synthase (n-C16:0) | H+ + Malonyl-[acyl-carrier protein] + Myristoyl-ACP (n-C14:0ACP) -> 3-Oxohexadecanoyl-[acyl-carrier protein] + acyl carrier protein + CO2 | cytoplasm | 2.3.1.41 | ERR1022481.contigs.RAST.CDS.2199 and ERR1022481.contigs.RAST.CDS.2194 | -
3-oxoacyl-[acyl-carrier-protein] reductase (n-C16:0) | 3-Oxohexadecanoyl-[acyl-carrier protein] + H+ + NADPH <-> R-3-hydroxypalmitoyl-[acyl-carrier protein] + NADP+ | cytoplasm | 1.1.1.100 | ERR1022481.contigs.RAST.CDS.2195 or ERR1022481.contigs.RAST.CDS.2363 or ERR1022481.contigs.RAST.CDS.3301 or ERR1022481.contigs.RAST.CDS.1621 | -
3-oxoacyl-[acyl-carrier-protein] synthase (n-C18:0) | H+ + Malonyl-[acyl-carrier protein] + Palmitoyl-ACP (n-C16:0ACP) -> 3-Oxooctadecanoyl-[acyl-carrier protein] + acyl carrier protein + CO2 | cytoplasm | 2.3.1.41 | ERR1022481.contigs.RAST.CDS.2194 and ERR1022481.contigs.RAST.CDS.2199 | -
3-oxoacyl-[acyl-carrier-protein] reductase (n-C18:0) | 3-Oxooctadecanoyl-[acyl-carrier protein] + H+ + NADPH <-> (R)-3-Hydroxyoctadecanoyl-[acyl-carrier protein] + NADP+ | cytoplasm | 1.1.1.100 | ERR1022481.contigs.RAST.CDS.1621 or ERR1022481.contigs.RAST.CDS.2363 or ERR1022481.contigs.RAST.CDS.3301 or ERR1022481.contigs.RAST.CDS.2195 | -
2-methylpropionyl-ACPmalonyl-[acyl-carrier-protein] C-acyltransferase (decarboxylating) | 2-methylpropionyl-ACP,isobutyryl-ACP + H+ + Malonyl-[acyl-carrier protein] -> 4-methyl-3-oxo-pentanoyl-ACP + acyl carrier protein + CO2 | cytoplasm | 2.3.1.41 | ERR1022481.contigs.RAST.CDS.2194 and ERR1022481.contigs.RAST.CDS.2199 | -
4-methyl-3-oxo-pentanoyl-ACPNADP+ oxidoreductase | 4-methyl-3-oxo-pentanoyl-ACP + H+ + NADPH <-> 4-methyl-3-hydroxy-pentanoyl-ACP + NADP+ | cytoplasm | 1.1.1.100 | ERR1022481.contigs.RAST.CDS.2195 or ERR1022481.contigs.RAST.CDS.1621 or ERR1022481.contigs.RAST.CDS.3301 or ERR1022481.contigs.RAST.CDS.2363 | -
3-methylbutanoyl-ACPmalonyl-[acyl-carrier-protein] C-acyltransferase (decarboxylating) | 3-methylbutanoyl-ACP,isovaleryl-ACP + H+ + Malonyl-[acyl-carrier protein] -> 5-methyl-3-oxo-hexanoyl-ACP + acyl carrier protein + CO2 | cytoplasm | 2.3.1.41 | ERR1022481.contigs.RAST.CDS.2199 and ERR1022481.contigs.RAST.CDS.2194 | -
5-methyl-3-oxo-hexanoyl-ACPNADP+ oxidoreductase | 5-methyl-3-oxo-hexanoyl-ACP + H+ + NADPH <-> 5-methyl-3-hydroxy-hexanoyl-ACP + NADP+ | cytoplasm | 1.1.1.100 | ERR1022481.contigs.RAST.CDS.2363 or ERR1022481.contigs.RAST.CDS.3301 or ERR1022481.contigs.RAST.CDS.1621 or ERR1022481.contigs.RAST.CDS.2195 | -
5-methyl-3-hydroxy-hexanoyl-ACP hydro-lyase | 5-methyl-3-hydroxy-hexanoyl-ACP -> 5-methyl-trans-hex-2-enoyl-ACP + H2O | cytoplasm | 4.2.1.59 | - | -
5mthex2eACP[c][e]:nad[c]P+ oxidoreductase (A-specific) | 5-methyl-trans-hex-2-enoyl-ACP + H+ + NADPH -> 5-methyl-hexanoyl-ACP + NADP+ | cytoplasm | 1.3.1.10 | - | -
5-methyl-hexanoyl-ACPmalonyl-[acyl-carrier-protein] C-acyltransferase (decarboxylating) | 5-methyl-hexanoyl-ACP + H+ + Malonyl-[acyl-carrier protein] -> 7-methyl-3-oxo-octanoyl-ACP + acyl carrier protein + CO2 | cytoplasm | 2.3.1.41 | ERR1022481.contigs.RAST.CDS.2199 and ERR1022481.contigs.RAST.CDS.2194 | -
7-methyl-3-oxo-octanoyl-ACPNADP+ oxidoreductase | 7-methyl-3-oxo-octanoyl-ACP + H+ + NADPH <-> 7-methyl-3-hydroxy-octanoyl-ACP + NADP+ | cytoplasm | 1.1.1.100 | ERR1022481.contigs.RAST.CDS.3301 or ERR1022481.contigs.RAST.CDS.2363 or ERR1022481.contigs.RAST.CDS.1621 or ERR1022481.contigs.RAST.CDS.2195 | -
7-methyl-3-hydroxy-octanoyl-ACP hydro-lyase | 7-methyl-3-hydroxy-octanoyl-ACP -> 7-methyl-trans-oct-2-enoyl-ACP + H2O | cytoplasm | 4.2.1.59 | - | -
7mtoct2eACP[c][e]:nad[c]P+ oxidoreductase (A-specific) | 7-methyl-trans-oct-2-enoyl-ACP + H+ + NADPH -> 7-methyl-octanoyl-ACP + NADP+ | cytoplasm | 1.3.1.10 | - | -
7-methyl-octanoyl-ACPmalonyl-[acyl-carrier-protein] C-acyltransferase (decarboxylating) | 7-methyl-octanoyl-ACP + H+ + Malonyl-[acyl-carrier protein] -> 9-methyl-3-oxo-decanoyl-ACP + acyl carrier protein + CO2 | cytoplasm | 2.3.1.41 | ERR1022481.contigs.RAST.CDS.2199 and ERR1022481.contigs.RAST.CDS.2194 | -
9-methyl-3-oxo-decanoyl-ACPNADP+ oxidoreductase | 9-methyl-3-oxo-decanoyl-ACP + H+ + NADPH <-> 9-methyl-3-hydroxy-decanoyl-ACP + NADP+ | cytoplasm | 1.1.1.100 | ERR1022481.contigs.RAST.CDS.2195 or ERR1022481.contigs.RAST.CDS.3301 or ERR1022481.contigs.RAST.CDS.2363 or ERR1022481.contigs.RAST.CDS.1621 | -
9-methyl-3-hydroxy-decanoyl-ACP hydro-lyase | 9-methyl-3-hydroxy-decanoyl-ACP -> 9-methyl-trans-dec-2-enoyl-ACP + H2O | cytoplasm | 4.2.1.59 | - | -
9-methyl-trans-dec-2-enoyl-ACPNAD+ oxidoreductase (A-specific) | 9-methyl-trans-dec-2-enoyl-ACP + H+ + NADH -> 9-methyl-decanoyl-ACP + NAD+ | cytoplasm | 1.3.1.9 | - | -
9-methyl-decanoyl-ACPmalonyl-[acyl-carrier-protein] C-acyltransferase (decarboxylating) | 9-methyl-decanoyl-ACP + H+ + Malonyl-[acyl-carrier protein] -> 11-methyl-3-oxo-dodecanoyl-ACP + acyl carrier protein + CO2 | cytoplasm | 2.3.1.41 | ERR1022481.contigs.RAST.CDS.2194 and ERR1022481.contigs.RAST.CDS.2199 | -
11-methyl-3-oxo-dodecanoyl-ACPNADP+ oxidoreductase | 11-methyl-3-oxo-dodecanoyl-ACP + H+ + NADPH <-> 11-methyl-3-hydroxy-dodecanoyl-ACP + NADP+ | cytoplasm | 1.1.1.100 | ERR1022481.contigs.RAST.CDS.2195 or ERR1022481.contigs.RAST.CDS.3301 or ERR1022481.contigs.RAST.CDS.2363 or ERR1022481.contigs.RAST.CDS.1621 | -
11-methyl-3-hydroxy-dodecanoyl-ACP hydro-lyase | 11-methyl-3-hydroxy-dodecanoyl-ACP -> 11-methyl-trans-dodec-2-enoyl-ACP + H2O | cytoplasm | 4.2.1.59 | - | -
11-methyl-trans-dodec-2-enoyl-ACPNAD+ oxidoreductase (A-specific) | 11-methyl-trans-dodec-2-enoyl-ACP + H+ + NADH -> 11-methyl-dodecanoyl-ACP + NAD+ | cytoplasm | 1.3.1.9 | - | -
4-methyl-3-oxo-hexanoyl-ACPmalonyl-[acyl-carrier-protein] C-acyltransferase (decarboxylating) | 2-methylbutanoyl-ACP,2-methylbutyryl-ACP + H+ + Malonyl-[acyl-carrier protein] -> 4-methyl-3-oxo-hexanoyl-ACP + acyl carrier protein + CO2 | cytoplasm | 2.3.1.41 | ERR1022481.contigs.RAST.CDS.2199 and ERR1022481.contigs.RAST.CDS.2194 | -
4-methyl-3-oxo-hexanoyl-ACPNADP+ oxidoreductase | 4-methyl-3-oxo-hexanoyl-ACP + H+ + NADPH <-> 4-methyl-3-hydroxy-hexanoyl-ACP + NADP+ | cytoplasm | 1.1.1.100 | ERR1022481.contigs.RAST.CDS.1621 or ERR1022481.contigs.RAST.CDS.2363 or ERR1022481.contigs.RAST.CDS.3301 or ERR1022481.contigs.RAST.CDS.2195 | -
4-methyl-3-hydroxy-hexanoyl-ACP hydro-lyase | 4-methyl-3-hydroxy-hexanoyl-ACP -> 4-methyl-trans-hex-2-enoyl-ACP + H2O | cytoplasm | 4.2.1.59 | - | -
4-methyl-trans-hex-2-enoyl-ACPNAD+ oxidoreductase (A-specific) | 4-methyl-trans-hex-2-enoyl-ACP + H+ + NADH -> 4-methyl-hexanoyl-ACP + NAD+ | cytoplasm | 1.3.1.9 | - | -
4-methyl-hexanoyl-ACPmalonyl-[acyl-carrier-protein] C-acyltransferase (decarboxylating) | 4-methyl-hexanoyl-ACP + H+ + Malonyl-[acyl-carrier protein] -> 6-methyl-3-oxo-octanoyl-ACP + acyl carrier protein + CO2 | cytoplasm | 2.3.1.41 | ERR1022481.contigs.RAST.CDS.2194 and ERR1022481.contigs.RAST.CDS.2199 | -
6-methyl-3-oxo-octanoyl-ACPNADP+ oxidoreductase | 6-methyl-3-oxo-octanoyl-ACP + H+ + NADPH <-> 6-methyl-3-hydroxy-octanoyl-ACP + NADP+ | cytoplasm | 1.1.1.100 | ERR1022481.contigs.RAST.CDS.1621 or ERR1022481.contigs.RAST.CDS.2363 or ERR1022481.contigs.RAST.CDS.3301 or ERR1022481.contigs.RAST.CDS.2195 | -
6-methyl-3-hydroxy-octanoyl-ACP hydro-lyase | 6-methyl-3-hydroxy-octanoyl-ACP -> 6-methyl-trans-oct-2-enoyl-ACP + H2O | cytoplasm | 4.2.1.59 | - | -
6-methyl-trans-oct-2-enoyl-ACPNAD+ oxidoreductase (A-specific) | 6-methyl-trans-oct-2-enoyl-ACP + H+ + NADH -> 6-methyl-octanoyl-ACP + NAD+ | cytoplasm | 1.3.1.9 | - | -
6-methyl-octanoyl-ACPmalonyl-[acyl-carrier-protein] C-acyltransferase (decarboxylating) | 6-methyl-octanoyl-ACP + H+ + Malonyl-[acyl-carrier protein] -> 8-methyl-3-oxo-decanoyl-ACP + acyl carrier protein + CO2 | cytoplasm | 2.3.1.41 | ERR1022481.contigs.RAST.CDS.2194 and ERR1022481.contigs.RAST.CDS.2199 | -
8-methyl-3-oxo-decanoyl-ACPNADP+ oxidoreductase | 8-methyl-3-oxo-decanoyl-ACP + H+ + NADPH <-> 8-methyl-3-hydroxy-decanoyl-ACP + NADP+ | cytoplasm | 1.1.1.100 | ERR1022481.contigs.RAST.CDS.1621 or ERR1022481.contigs.RAST.CDS.3301 or ERR1022481.contigs.RAST.CDS.2363 or ERR1022481.contigs.RAST.CDS.2195 | -
8-methyl-3-hydroxy-decanoyl-ACP hydro-lyase | 8-methyl-3-hydroxy-decanoyl-ACP -> 8-methyl-trans-dec-2-enoyl-ACP + H2O | cytoplasm | 4.2.1.59 | - | -
8-methyl-trans-dec-2-enoyl-ACPNAD+ oxidoreductase (A-specific) | 8-methyl-trans-dec-2-enoyl-ACP + H+ + NADH -> 8-methyl-decanoyl-ACP + NAD+ | cytoplasm | 1.3.1.9 | - | -
8-methyl-decanoyl-ACPmalonyl-[acyl-carrier-protein] C-acyltransferase (decarboxylating) | 8-methyl-decanoyl-ACP + H+ + Malonyl-[acyl-carrier protein] -> 10-methyl-3-oxo-dodecanoyl-ACP + acyl carrier protein + CO2 | cytoplasm | 2.3.1.41 | ERR1022481.contigs.RAST.CDS.2194 and ERR1022481.contigs.RAST.CDS.2199 | -
10-methyl-3-oxo-dodecanoyl-ACPNADP+ oxidoreductase | 10-methyl-3-oxo-dodecanoyl-ACP + H+ + NADPH <-> 10-methyl-3-hydroxy-dodecanoyl-ACP + NADP+ | cytoplasm | 1.1.1.100 | ERR1022481.contigs.RAST.CDS.2195 or ERR1022481.contigs.RAST.CDS.3301 or ERR1022481.contigs.RAST.CDS.2363 or ERR1022481.contigs.RAST.CDS.1621 | -
4-methyl-pentanoyl-ACPmalonyl-[acyl-carrier-protein] C-acyltransferase (decarboxylating) | 4-methyl-pentanoyl-ACP + H+ + Malonyl-[acyl-carrier protein] -> 6-methyl-3-oxo-heptanoyl-ACP + acyl carrier protein + CO2 | cytoplasm | 2.3.1.41 | ERR1022481.contigs.RAST.CDS.2199 and ERR1022481.contigs.RAST.CDS.2194 | -
6-methyl-3-oxo-heptanoyl-ACPNADP+ oxidoreductase | 6-methyl-3-oxo-heptanoyl-ACP + H+ + NADPH <-> 6-methyl-3-hydroxy-heptanoyl-ACP + NADP+ | cytoplasm | 1.1.1.100 | ERR1022481.contigs.RAST.CDS.3301 or ERR1022481.contigs.RAST.CDS.2363 or ERR1022481.contigs.RAST.CDS.1621 or ERR1022481.contigs.RAST.CDS.2195 | -
3-oxoacyl-[acyl-carrier-protein] synthase (n-C6:0) | Butyryl-ACP (n-C4:0ACP) + H+ + Malonyl-[acyl-carrier protein] -> 3-Oxohexanoyl-[acyl-carrier protein] + acyl carrier protein + CO2 | cytoplasm | 2.3.1.41 | ERR1022481.contigs.RAST.CDS.2194 and ERR1022481.contigs.RAST.CDS.2199 | -
3-oxoacyl-[acyl-carrier-protein] reductase (n-C6:0) | 3-Oxohexanoyl-[acyl-carrier protein] + H+ + NADPH <-> (R)-3-Hydroxyhexanoyl-[acyl-carrier protein] + NADP+ | cytoplasm | 1.1.1.100 | ERR1022481.contigs.RAST.CDS.1621 or ERR1022481.contigs.RAST.CDS.3301 or ERR1022481.contigs.RAST.CDS.2363 or ERR1022481.contigs.RAST.CDS.2195 | -
6-methyl-heptanoyl-ACPmalonyl-[acyl-carrier-protein] C-acyltransferase (decarboxylating) | 6-methyl-heptanoyl-ACP + H+ + Malonyl-[acyl-carrier protein] -> 8-methyl-3-oxo-nonanoyl-ACP + acyl carrier protein + CO2 | cytoplasm | 2.3.1.41 | ERR1022481.contigs.RAST.CDS.2194 and ERR1022481.contigs.RAST.CDS.2199 | -
8-methyl-3-oxo-nonanoyl-ACPNADP+ oxidoreductase | 8-methyl-3-oxo-nonanoyl-ACP + H+ + NADPH <-> 8-methyl-3-hydroxy-nonanoyl-ACP + NADP+ | cytoplasm | 1.1.1.100 | ERR1022481.contigs.RAST.CDS.2195 or ERR1022481.contigs.RAST.CDS.3301 or ERR1022481.contigs.RAST.CDS.2363 or ERR1022481.contigs.RAST.CDS.1621 | -
3-oxoacyl-[acyl-carrier-protein] synthase (n-C8:0) | H+ + Hexanoyl-ACP (n-C6:0ACP) + Malonyl-[acyl-carrier protein] -> 3-Oxooctanoyl-[acyl-carrier protein] + acyl carrier protein + CO2 | cytoplasm | 2.3.1.41 | ERR1022481.contigs.RAST.CDS.2199 and ERR1022481.contigs.RAST.CDS.2194 | -
3-oxoacyl-[acyl-carrier-protein] reductase (n-C8:0) | 3-Oxooctanoyl-[acyl-carrier protein] + H+ + NADPH <-> (R)-3-Hydroxyoctanoyl-[acyl-carrier protein] + NADP+ | cytoplasm | 1.1.1.100 | ERR1022481.contigs.RAST.CDS.3301 or ERR1022481.contigs.RAST.CDS.2363 or ERR1022481.contigs.RAST.CDS.1621 or ERR1022481.contigs.RAST.CDS.2195 | -
8-methyl-nonanoyl-ACPmalonyl-[acyl-carrier-protein] C-acyltransferase (decarboxylating) | 8-methyl-nonanoyl-ACP + H+ + Malonyl-[acyl-carrier protein] -> 10-methyl-3-oxo-undecanoyl-ACP + acyl carrier protein + CO2 | cytoplasm | 2.3.1.41 | ERR1022481.contigs.RAST.CDS.2199 and ERR1022481.contigs.RAST.CDS.2194 | -
10-methyl-3-oxo-undecanoyl-ACPNADP+ oxidoreductase | 10-methyl-3-oxo-undecanoyl-ACP + H+ + NADPH <-> 10-methyl-3-hydroxy-undecanoyl-ACP + NADP+ | cytoplasm | 1.1.1.100 | ERR1022481.contigs.RAST.CDS.2195 or ERR1022481.contigs.RAST.CDS.1621 or ERR1022481.contigs.RAST.CDS.2363 or ERR1022481.contigs.RAST.CDS.3301 | -
beta-ketoacyl-ACP synthase | Acetyl-ACP + H+ + Malonyl-[acyl-carrier protein] -> acyl carrier protein + Acetoacetyl-ACP + CO2 | cytoplasm | 2.3.1.41 | ERR1022481.contigs.RAST.CDS.2194 and ERR1022481.contigs.RAST.CDS.2199 | -
3-oxoacyl-[acyl-carrier-protein] reductase (n-C4:0) | Acetoacetyl-ACP + H+ + NADPH <-> (3R)-3-Hydroxyacyl-[acyl-carrier protein] + NADP+ | cytoplasm | 1.1.1.100 | ERR1022481.contigs.RAST.CDS.3301 or ERR1022481.contigs.RAST.CDS.2363 or ERR1022481.contigs.RAST.CDS.1621 or ERR1022481.contigs.RAST.CDS.2195 | -